Organism: Mycobacterium parascrofulaceum ATCC BAA-614. Proteins placed by automatic annotation (unreviewed entries).

Sub-pathway: adenosylcobalamin from cob(II)yrinate a,c-diamide
Step 2 of 7: corrinoid adenosyltransferase (EC 2.5.1.17). Genes: HMPREF0591_5288 (D5PGJ4)
  2 cob(II)yrinate a,c diamide + reduced [electron-transfer flavoprotein] + 2 ATP = 2 adenosylcob(III)yrinate a,c-diamide + 2 triphosphate + oxidized [electron-transfer flavoprotein] + 3 H(+) [RHEA:11528]
  2 cob(II)alamin + reduced [electron-transfer flavoprotein] + 2 ATP = 2 adenosylcob(III)alamin + 2 triphosphate + oxidized [electron-transfer flavoprotein] + 3 H(+) [RHEA:28671]
Step 5 of 7: adenosylcobinamide-phosphate guanylyltransferase (EC 2.7.7.62); adenosylcobinamide kinase (EC 2.7.1.156). Genes: cobU (HMPREF0591_1966, D5P722)
  adenosylcob(III)inamide phosphate + GTP + H(+) = adenosylcob(III)inamide-GDP + diphosphate [RHEA:22712]
  adenosylcob(III)inamide + ATP = adenosylcob(III)inamide phosphate + ADP + H(+) [RHEA:15769]
  adenosylcob(III)inamide + GTP = adenosylcob(III)inamide phosphate + GDP + H(+) [RHEA:15765]
Step 7 of 7: adenosylcobinamide-GDP ribazoletransferase (EC 2.7.8.26). Genes: cobS (HMPREF0591_1968, D5P724)
  alpha-ribazole 5'-phosphate + adenosylcob(III)inamide-GDP = adenosylcob(III)alamin 5'-phosphate + GMP + H(+) [RHEA:23560]
  alpha-ribazole + adenosylcob(III)inamide-GDP = adenosylcob(III)alamin + GMP + H(+) [RHEA:16049]

Not placed at a step:
Other members. Genes: cobH (HMPREF0591_1147, D5P4Q3), cobI (HMPREF0591_1148, D5P4Q4), cobK (HMPREF0591_1152, D5P4Q8), cobM (HMPREF0591_1153, D5P4Q9), cbiE (HMPREF0591_1154, D5P4R0), HMPREF0591_1969 (D5P725), cobD (HMPREF0591_2012, D5P768), cobQ (HMPREF0591_6239, D5PJ95)

Pathway: adenosylcobalamin biosynthesis (cofactor biosynthesis) in Mycobacterium parascrofulaceum ATCC BAA-614.
